Pyridoxine 5'-phosphate biosynthesis in Actinopolyspora xinjiangensis

Class: Cofactor biosynthesis. Proteins placed by automatic annotation (unreviewed entries).

Sub-pathway: pyridoxine 5'-phosphate from D-erythrose 4-phosphate
Step 3 of 5: phosphoserine transaminase (EC 2.6.1.52). Genes: serC (SAMN04487905_101339, A0A1H0P1M5)
  4-(phosphooxy)-L-threonine + 2-oxoglutarate = (R)-3-hydroxy-2-oxo-4-phosphooxybutanoate + L-glutamate [RHEA:16573]
  O-phospho-L-serine + 2-oxoglutarate = 3-phosphooxypyruvate + L-glutamate [RHEA:14329]
